Pathway: Lysine degradation - Mycobacterium dioxanotrophicus
KEGG pathway mdx00310
Organism: Mycobacterium dioxanotrophicus (Prokaryotes > Bacteria > Actinomycetota > Mycobacterium)
Derived from the reference map by orthology, which does not show that the pathway is active here.
Class: Metabolism > Amino acid metabolism

[Reactions]
- 5-Aminopentanoate <=> 5-Oxopentanoate. 5-Aminopentanoate + 2-Oxoglutarate <=> 5-Oxopentanoate + L-Glutamate (R02274, EC 2.6.1.48). Catalysed by 4-aminobutyrate aminotransferase / (S)-3-amino-2-methylpropionate transaminase / 5-aminovalerate transaminase: BTO20_19255, BTO20_33290, BTO20_08925.
- 5-Oxopentanoate <=> Glutarate. 5-Oxopentanoate + NAD+ + H2O <=> Glutarate + NADH + H+ (R02401, EC 1.2.1.20). Catalysed by succinate-semialdehyde dehydrogenase / glutarate-semialdehyde dehydrogenase: BTO20_31070, BTO20_33280, BTO20_28990, BTO20_24415, BTO20_01995, BTO20_37135, BTO20_02875.
- Glutaryl-CoA => Crotonoyl-CoA. Glutaryl-CoA + Electron-transferring flavoprotein <=> Crotonoyl-CoA + Reduced electron-transferring flavoprotein + CO2 (R02488, EC 1.3.8.6). Catalysed by glutaryl-CoA dehydrogenase: BTO20_08945, BTO20_21210, BTO20_23025.
- Crotonoyl-CoA => (S)-3-Hydroxybutanoyl-CoA. (S)-3-Hydroxybutanoyl-CoA <=> Crotonoyl-CoA + H2O (R03026, EC 4.2.1.17). Catalysed by enoyl-CoA hydratase: BTO20_08110, BTO20_11110, BTO20_18375, BTO20_23770; 3-hydroxyacyl-CoA dehydrogenase / enoyl-CoA hydratase / 3-hydroxybutyryl-CoA epimerase: BTO20_30100.
- (S)-3-Hydroxybutanoyl-CoA <=> Acetoacetyl-CoA. (S)-3-Hydroxybutanoyl-CoA + NAD+ <=> Acetoacetyl-CoA + NADH + H+ (R01975, EC 1.1.1.35). Catalysed by 3-hydroxyacyl-CoA dehydrogenase / enoyl-CoA hydratase / 3-hydroxybutyryl-CoA epimerase: BTO20_30100.
- Acetoacetyl-CoA => Acetyl-CoA. 2 Acetyl-CoA <=> CoA + Acetoacetyl-CoA (R00238, EC 2.3.1.9). Catalysed by acetyl-CoA C-acetyltransferase: BTO20_09950, BTO20_31125, BTO20_31400, BTO20_28920, BTO20_24250, BTO20_29305, BTO20_38170, BTO20_15660, BTO20_34135, BTO20_30105, BTO20_34595, BTO20_25765, BTO20_04610, BTO20_08135.
- L-2-Aminoadipate 6-semialdehyde <=> L-2-Aminoadipate (R13037). Catalysed by L-aminoadipate-semialdehyde dehydrogenase: BTO20_26560.
- [Dihydrolipoyllysine-residue succinyltransferase] S-glutaryldihydrolipoyllysine => Glutaryl-CoA. Glutaryl-CoA + Enzyme N6-(dihydrolipoyl)lysine <=> CoA + [Dihydrolipoyllysine-residue succinyltransferase] S-glutaryldihydrolipoyllysine (R02571, EC 2.3.1.61). Catalysed by 2-oxoglutarate dehydrogenase E2 component (dihydrolipoamide succinyltransferase): BTO20_33490.
- Enzyme N6-(dihydrolipoyl)lysine => Enzyme N6-(lipoyl)lysine. Enzyme N6-(dihydrolipoyl)lysine + NAD+ <=> Enzyme N6-(lipoyl)lysine + NADH + H+ (R07618, EC 1.8.1.4). Catalysed by dihydrolipoyl dehydrogenase: BTO20_29355, BTO20_04860, BTO20_32585, BTO20_21765.
- 5-Aminopentanal => 5-Aminopentanoate. 5-Aminopentanal + NAD+ + H2O <=> 5-Aminopentanoate + NADH + H+ (R12215, EC 1.2.1.19). Catalysed by aminobutyraldehyde dehydrogenase: BTO20_19395.
- L-Hydroxylysine => 5-Phosphooxy-L-lysine. GTP + L-Hydroxylysine <=> GDP + 5-Phosphooxy-L-lysine (R03378, EC 2.7.1.81). Catalysed by hydroxylysine kinase: BTO20_33700.
- 4-Trimethylammoniobutanal => 4-Trimethylammoniobutanoate. 4-Trimethylammoniobutanal + NAD+ + H2O <=> 4-Trimethylammoniobutanoate + NADH + H+ (R03283, EC 1.2.1.3). Catalysed by aldehyde dehydrogenase (NAD+): BTO20_24130, BTO20_32230, BTO20_30810, BTO20_34820, BTO20_22835, BTO20_10710, BTO20_10765.
